TRNA-queuosine biosynthesis in Pukyongiella litopenaei

Class: tRNA modification. Proteins placed by automatic annotation (unreviewed entries).

Member: tRNA-guanosine(34) preQ1 transglycosylase (EC 2.4.2.29). Genes: tgt (C6Y53_02510, A0A2S0MLA8)
  7-aminomethyl-7-carbaguanine + guanosine(34) in tRNA = 7-aminomethyl-7-carbaguanosine(34) in tRNA + guanine [RHEA:24104]
Member: S-adenosylmethionine:tRNA ribosyltransferase-isomerase (EC 2.4.99.17). Genes: queA (C6Y53_17650, A0A2S0MTW5)
  7-aminomethyl-7-carbaguanosine(34) in tRNA + S-adenosyl-L-methionine = epoxyqueuosine(34) in tRNA + adenine + L-methionine + 2 H(+) [RHEA:32155]
Member: epoxyqueuosine reductase (EC 1.17.99.6). Genes: queG (C6Y53_07660, A0A2S0MNX9)
  epoxyqueuosine(34) in tRNA + AH2 = queuosine(34) in tRNA + A + H2O [RHEA:32159]
